AGORA2 Faecalibacterium cf prausnitzii KLE1255, a genome-scale metabolic model of Faecalibacterium cf prausnitzii KLE1255: subsystems with one or two reactions

Bile acid metabolism
1. 12-alpha hydroxysteroid dehydrogenase, NAD+ dependent, cholate specific (12aHSDHe)
   Cholate [extracellular space] + NAD+ [cytosol] <=> 12-Dehydrocholate [extracellular space] + H+ [cytosol] + NADH [cytosol]
   Genes: 748224.3.peg.1350

Aminobenzoate degradation
1. 4-Nitrophenyl phosphate phosphohydrolase (4NTPPH2), EC 3.1.3.1, 3.1.3.2, 3.1.3.41
   4-nitrophenyl phosphate(2-) + H2O => H+ + phosphate + 4-Hydroxynitrobenzene, p-Nitrophenol  (cytosol)
   Genes: 748224.3.peg.1817

Tryptophan metabolism
1. Acetyl Coenzyme A C-Acetyltransferase (ACACT1r), EC 2.3.1.9
   2 Acetyl-CoA <=> Acetoacetyl-CoA + CoA  (cytosol)
   Genes: 748224.3.peg.790 or 748224.3.peg.790
2. tryptophan transaminase (TRPTA), EC 2.6.1.27
   2-Oxoglutarate + L-tryptophan <=> L-glutamate + Indolepyruvate  (cytosol)
   Genes: 748224.3.peg.1704

Glutathione metabolism
1. Alanyl Aminopeptidase (Cys-Gly) (AMPTASECG), EC 3.4.11.1, 3.4.11.2, 3.4.11.23, 3.4.13.-, 3.4.13.18
   L-cysteinylglycine + H2O => L-cysteine + Glycine  (cytosol)
   Genes: 748224.3.peg.1457 or 748224.3.peg.272

Biotin metabolism
1. biotin-[acetyl-CoA-carboxylase] ligase, irreversible (BACCLi), EC 6.2.1.11, 6.3.4.9, 6.3.4.10, 6.3.4.11, 6.3.4.15
   Biotinyl-5-AMP + Diphosphate => ATP + Biotin + H+  (cytosol)
   Genes: 748224.3.peg.151 or 748224.3.peg.1798
2. biotin-carboxyl-carrier-protein:carbon-dioxide ligase (ADP-forming) (BTNCLi)
   Holocarboxylase (biotin covalent bound to Lys residue of apoC) + ATP + Bicarbonate => ADP + Carboxybiotin-carboxyl-carrier protein + H+ + phosphate  (cytosol)
   Genes: (748224.3.peg.151 and 748224.3.peg.1798) or 748224.3.peg.1798

Benzoate degradation
1. 4-carboxymuconolactone decarboxylase (CMLDC), EC 4.1.1.44
   2-Carboxy-2,5-dihydro-5-oxofuran-2-acetate + H+ => 5-Oxo-4,5-dihydrofuran-2-acetate + CO2  (cytosol)
   Genes: 748224.3.peg.1107

Heme synthesis
1. Coproporphyrinogen Oxidase (O2 Required) (CPPPGO), EC 1.3.3.3
   Coproporphyrinogen III + 2 H+ + O2 => 2 CO2 + 2 H2O + Protoporphyrinogen IX  (cytosol)
   Genes: 748224.3.peg.2017

Nucleotide sugar metabolism
1. Glucose-1-Phosphate Thymidylyltransferase (G1PTT), EC 2.7.7.24
   dTTP + D-Glucose 1-phosphate + H+ => dTDP-glucose(2-) + Diphosphate  (cytosol)
   Genes: 748224.3.peg.1943
2. DTDPglucose 4, 6-Dehydratase (TDPGDH), EC 4.2.1.46
   dTDP-glucose(2-) => dTDP-4-dehydro-6-deoxy-alpha-D-glucose(2-) + H2O  (cytosol)
   Genes: 748224.3.peg.1941

Heparan sulfate degradation
1. B-galactosidase (Lactulose) (GALASE_LACTL)
   H2O + Lactulose => D-Fructose + D-Galactose  (cytosol)
   Genes: 748224.3.1108_12.peg or 748224.3.1490_12.peg or 748224.3.1569_12.peg

Lipopolysaccharide biosynthesis
1. Glucosyltransferase IV, reversible (GLCTR4r), EC 2.4.1.-
   phosphate + Sucrose <=> D-Fructose + D-Glucose 1-phosphate  (cytosol)
   Genes: 748224.3.peg.2225
2. dTDP-4-dehydrorhamnose reductase, reversible (TDPDRRr), EC 1.1.1.133
   dTDP-4-dehydro-6-deoxy-L-mannose(2-) + H+ + NADPH <=> dTDP-L-rhamnose + NADP+  (cytosol)
   Genes: 748224.3.peg.1333 or 748224.3.peg.1942

tRNA Charging
1. Glutamyl-tRNA synthetase (GLUTRS), EC 6.1.1.17
   ATP + L-glutamate + tRNA (Glu) => AMP + L-Glutamyl-tRNA(Glu) + Diphosphate  (cytosol)
   Genes: 748224.3.peg.194

Miscellaneous
1. Carboxylic Acid Dissociation (H2CO3D), EC 4.2.1.1
   CO2 + H2O <=> H+ + Bicarbonate  (cytosol)

Biosynthesis of siderophore group nonribosomal peptides
1. isochorismatase (ICHORT), EC 3.3.2.1
   H2O + Isochorismate => 2,3-Dihydro-2,3-dihydroxybenzoate + Pyruvate  (cytosol)
   Genes: 748224.3.peg.2602

Oxidative phosphorylation
1. Inorganic Diphosphatase (PPA), EC 3.6.1.1
   H2O + Diphosphate => H+ + 2 phosphate  (cytosol)
   Genes: 748224.3.peg.125

Selenoamino acid metabolism
1. Selenophosphate Synthase (SELNPS), EC 2.7.9.3
   ATP + H2O + Selenide => AMP + phosphate + Selenophosphate  (cytosol)
   Genes: 748224.3.peg.1326

ROS detoxification
1. hydrogen peroxide reductase (thioredoxin) (THIORDXi), EC 1.11.1.7
   Hydrogen peroxide + Reduced thioredoxin => 2 H2O + Oxidized thioredoxin  (cytosol)
   Genes: 748224.3.peg.1707 or 748224.3.peg.2642 or 748224.3.peg.2653

Sulfur metabolism
1. Thioredoxin reductase (EC 1.8.1.9) (TRDRr)
   H+ + NADPH + Oxidized thioredoxin <=> NADP+ + Reduced thioredoxin  (cytosol)
   Genes: 748224.3.peg.1745 or 748224.3.peg.2641